Organism: Methylovulum psychrotolerans HV10 M2, genome GCF_002209385.1 (Gammaproteobacteria); 6 of 10 orthologous groups of one pathway present.

- AceF, Pyruvate/2-oxoglutarate dehydrogenase complex, dihydrolipoamide acyltransferase (E2) component (COG0508; EC 2.3.1.12): CEK71_RS03215 (WP_088618035.1, 415 aa), CEK71_RS07000 (WP_088618717.1, 438 aa)
- PorA, Pyruvate:ferredoxin oxidoreductase or related 2-oxoacid:ferredoxin oxidoreductase, alpha subunit (COG0674; EC 1.2.7.1): CEK71_RS06405 (WP_088618606.1, 1206 aa)
- PorB, Pyruvate:ferredoxin oxidoreductase or related 2-oxoacid:ferredoxin oxidoreductase, beta subunit (COG1013; EC 1.2.7.1): CEK71_RS06405 (WP_088618606.1, 1206 aa)
- PorG, Pyruvate:ferredoxin oxidoreductase or related 2-oxoacid:ferredoxin oxidoreductase, gamma subunit (COG1014; EC 1.2.7.1): CEK71_RS06405 (WP_088618606.1, 1206 aa)
- AceE, Pyruvate dehydrogenase complex, dehydrogenase (E1) component (COG2609; EC 1.2.4.1): CEK71_RS07005 (WP_088618718.1, 892 aa)
- PDC1, TPP-dependent 2-oxoacid decarboxylase, includes indolepyruvate decarboxylase (COG3961; EC 4.1.1.1): CEK71_RS19815 (WP_088621000.1, 555 aa)
Not found in this genome: AcoB (COG0022), AcoA (COG1071), PorD (COG1144), PflD (COG1882)

Pathway or system: Pyruvate oxidation.
